Limonene and pinene degradation - Plantibacter sp. PA-3-X8
KEGG pathway plap00903
Organism: Plantibacter sp. PA-3-X8 (Prokaryotes > Bacteria > Actinomycetota > Plantibacter)
Derived from the reference map by orthology, which does not show that the pathway is active here.
Only part of this genome's gene assignments is listed here.
Class: Metabolism > Metabolism of terpenoids and polyketides

Reactions:
- Perillyl aldehyde => Perillic acid. Perillyl aldehyde + H2O + NAD+ <=> Perillic acid + NADH + H+ (R06366, EC 1.2.1.3). Catalysed by aldehyde dehydrogenase (NAD+): EAO79_10695, EAO79_15825.
